L-asparagine biosynthesis in Anaeromicrobium sediminis

Class: Amino-acid biosynthesis. Proteins placed by automatic annotation (unreviewed entries).

Sub-pathway: L-asparagine from L-aspartate (ammonia route)
Step 1 of 1: aspartate--ammonia ligase (EC 6.3.1.1). Genes: asnA (CCE28_20440, A0A267MD38)
  L-aspartate + NH4(+) + ATP = L-asparagine + AMP + diphosphate + H(+) [RHEA:11372]
